EMBL GEMs Amycolatopsis taiwanensis DSM 45107: Pentose and glucuronate interconversions
Organism: Amycolatopsis taiwanensis DSM 45107
3 reactions and 3 genes.
The model file names no subsystems; reactions are grouped by the subsystem or pathway that their identifiers have in BiGG, VMH, KEGG or MetaCyc, so a group may be only a fragment of its pathway.

1. Ribitol transport in via proton symporter
   H+ [extracellular space] + Ribitol [extracellular space] => H+ [cytosol] + Ribitol [cytosol]
   Genes: WP_052371757.1

2. Ribitol dehydrogenase, EC 1.1.1.56
   NAD+ + Ribitol <=> H+ + NADH + D-Ribulose  (cytosol)
   Genes: WP_027941575.1 or WP_027941880.1

3. RBK Dr, EC 2.7.1.16, 2.7.1.47
   ATP + D-Ribulose => ADP + H+ + D-Ribulose 5-phosphate  (cytosol)